A KEGG organism pathway
Organism: Serratia odorifera (Prokaryotes > Bacteria > Enterobacteria > Serratia)
The steps and any description are KEGG's general ones. This genome's genes are matched to them by orthology.

[Reaction sequence 1]
Step 1: D-Fructose 6-phosphate => D-Glucosamine 6-phosphate. L-Glutamine + D-Fructose 6-phosphate <=> L-Glutamate + D-Glucosamine 6-phosphate (R00768, EC 2.6.1.16). Catalysed by glutamine---fructose-6-phosphate transaminase (isomerizing): glmS (NCTC11214_01725).
Step 2: D-Glucosamine 6-phosphate <=> alpha-D-Glucosamine 1-phosphate. alpha-D-Glucosamine 1-phosphate <=> D-Glucosamine 6-phosphate (R02060, EC 5.4.2.10). Catalysed by phosphoglucosamine mutase: glmM (NCTC11214_01117).
Step 3: alpha-D-Glucosamine 1-phosphate => N-Acetyl-alpha-D-glucosamine 1-phosphate. Acetyl-CoA + alpha-D-Glucosamine 1-phosphate <=> CoA + N-Acetyl-alpha-D-glucosamine 1-phosphate (R05332, EC 2.3.1.157). Catalysed by bifunctional UDP-N-acetylglucosamine pyrophosphorylase / glucosamine-1-phosphate N-acetyltransferase: glmU (NCTC11214_01724).
Step 4: N-Acetyl-alpha-D-glucosamine 1-phosphate => UDP-N-acetyl-alpha-D-glucosamine. UTP + N-Acetyl-alpha-D-glucosamine 1-phosphate <=> Diphosphate + UDP-N-acetyl-alpha-D-glucosamine (R00416, EC 2.7.7.23). Catalysed by bifunctional UDP-N-acetylglucosamine pyrophosphorylase / glucosamine-1-phosphate N-acetyltransferase: glmU.
Step 5: UDP-N-acetyl-alpha-D-glucosamine => UDP-N-acetyl-3-(1-carboxyvinyl)-D-glucosamine. Phosphoenolpyruvate + UDP-N-acetyl-alpha-D-glucosamine <=> UDP-N-acetyl-3-(1-carboxyvinyl)-D-glucosamine + Orthophosphate (R00660, EC 2.5.1.7). Catalysed by UDP-N-acetylglucosamine 1-carboxyvinyltransferase: murA (NCTC11214_02317).
Step 6: UDP-N-acetyl-3-(1-carboxyvinyl)-D-glucosamine => UDP-N-acetylmuramate. UDP-N-acetylmuramate + NAD+ <=> UDP-N-acetyl-3-(1-carboxyvinyl)-D-glucosamine + NADH + H+ (R03191, EC 1.3.1.98). Catalysed by UDP-N-acetylmuramate dehydrogenase: murB (NCTC11214_02068). Alternatively: UDP-N-acetylmuramate + NADP+ <=> UDP-N-acetyl-3-(1-carboxyvinyl)-D-glucosamine + NADPH + H+ (R03192, EC 1.3.1.98). Catalysed by UDP-N-acetylmuramate dehydrogenase: murB.

[Reaction sequence 2]
Step 1: alpha-D-Glucose => alpha-D-Glucose 6-phosphate. ATP + alpha-D-Glucose <=> ADP + alpha-D-Glucose 6-phosphate (R01786, EC 2.7.1.2). Catalysed by glucokinase: glk (NCTC11214_03267).
Step 2: alpha-D-Glucose 6-phosphate <=> D-Glucose 1-phosphate. D-Glucose 1-phosphate <=> alpha-D-Glucose 6-phosphate (R00959, EC 5.4.2.2). Catalysed by phosphoglucomutase: pgm (NCTC11214_05683).
Step 3: D-Glucose 1-phosphate <=> UDP-glucose. UTP + D-Glucose 1-phosphate <=> Diphosphate + UDP-glucose (R00289, EC 2.7.7.9). Catalysed by UTP--glucose-1-phosphate uridylyltransferase: galU_1 (NCTC11214_04176), galF (NCTC11214_05344), galU_2 (NCTC11214_05345).

[Reaction sequence 3]
Step 1: D-Fructose 6-phosphate <=> D-Mannose 6-phosphate. D-Mannose 6-phosphate <=> D-Fructose 6-phosphate (R00772, EC 5.3.1.8). Catalysed by mannose-6-phosphate isomerase: manA (NCTC11214_04528).
Step 2: D-Mannose 6-phosphate <=> D-Mannose 1-phosphate (R01818, EC 5.4.2.8). Catalysed by phosphomannomutase: algC (NCTC11214_05328).
Step 3: D-Mannose 1-phosphate <=> GDP-mannose. GTP + D-Mannose 1-phosphate <=> Diphosphate + GDP-mannose (R00885, EC 2.7.7.13). Catalysed by mannose-1-phosphate guanylyltransferase: rfbM (NCTC11214_05313), manC1 (NCTC11214_05329).

[Reaction sequence 4]
Step 1: alpha-D-Galactose => alpha-D-Galactose 1-phosphate. ATP + alpha-D-Galactose <=> ADP + alpha-D-Galactose 1-phosphate (R01092, EC 2.7.1.6). Catalysed by galactokinase: galK (NCTC11214_05610).
Step 2: alpha-D-Galactose 1-phosphate <=> UDP-alpha-D-galactose. UDP-glucose + alpha-D-Galactose 1-phosphate <=> D-Glucose 1-phosphate + UDP-alpha-D-galactose (R00955, EC 2.7.7.12). Catalysed by UDPglucose--hexose-1-phosphate uridylyltransferase: galT (NCTC11214_05609).

[Reaction sequence 5]
Step 1: UDP-glucose => UDP-glucuronate. UDP-glucose + H2O + 2 NAD+ <=> UDP-glucuronate + 2 NADH + 2 H+ (R00286, EC 1.1.1.22). Catalysed by UDPglucose 6-dehydrogenase: tuaD (NCTC11214_04177).
Step 2: UDP-glucuronate <=> UDP-D-galacturonate (R01385, EC 5.1.3.6). Catalysed by UDP-glucuronate 4-epimerase: rffG_2 (NCTC11214_04178).

[Further reactions]
1,6-Anhydro-N-acetyl-beta-muramate => N-Acetylmuramic acid 6-phosphate. ATP + 1,6-Anhydro-N-acetyl-beta-muramate + H2O <=> ADP + N-Acetylmuramic acid 6-phosphate (R12755, EC 2.7.1.170). Catalysed by anhydro-N-acetylmuramic acid kinase: anmK (NCTC11214_04604).
N-Acetyl-D-glucosamine => N-Acetyl-D-glucosamine 6-phosphate. ATP + N-Acetyl-D-glucosamine <=> ADP + N-Acetyl-D-glucosamine 6-phosphate (R01201, EC 2.7.1.59). Catalysed by N-acetylglucosamine kinase: nagK (NCTC11214_04893).
UDP-glucose <=> UDP-alpha-D-galactose (R00291, EC 5.1.3.2). Catalysed by UDP-glucose 4-epimerase: galE_1 (NCTC11214_05320), galE_2 (NCTC11214_05321).
D-Glucosamine 6-phosphate => D-Fructose 6-phosphate. D-Glucosamine 6-phosphate + H2O <=> D-Fructose 6-phosphate + Ammonia (R00765, EC 3.5.99.6). Catalysed by glucosamine-6-phosphate deaminase: nagB (NCTC11214_05695).
UDP-N-acetyl-alpha-D-glucosamine <=> UDP-N-acetyl-D-mannosamine (R00420, EC 5.1.3.14). Catalysed by UDP-N-acetylglucosamine 2-epimerase (non-hydrolysing): wecB (NCTC11214_01909).
Chitin => N-Acetyl-D-glucosamine. Chitin + H2O <=> N-Acetyl-D-glucosamine + Chitin (R01206, EC 3.2.1.14). Catalysed by chitinase: chiA1 (NCTC11214_05702).
N-Acetyl-D-glucosamine 6-phosphate => D-Glucosamine 6-phosphate. N-Acetyl-D-glucosamine 6-phosphate + H2O <=> D-Glucosamine 6-phosphate + Acetate (R02059, EC 3.5.1.25). Catalysed by N-acetylglucosamine-6-phosphate deacetylase: nagA_2 (NCTC11214_05697).
N-Acetyl-D-glucosamine => N-Acetyl-D-glucosamine 6-phosphate. Protein N(pi)-phospho-L-histidine + N-Acetyl-D-glucosamine <=> Protein histidine + N-Acetyl-D-glucosamine 6-phosphate (R05199, EC 2.7.1.193). Catalysed by sugar PTS system EIIA component: crr (NCTC11214_03217); N-acetylglucosamine PTS system EIICBA or EIICB component: ptsG_7 (NCTC11214_05694).
Chitin => Chitobiose. Chitin + H2O <=> Chitobiose + Chitin (R02334, EC 3.2.1.14). Catalysed by chitinase: chiA1.
Chitobiose => N-Acetyl-D-glucosamine. Chitobiose + H2O <=> 2 N-Acetyl-D-glucosamine (R00022, EC 3.2.1.52). Catalysed by beta-N-acetylhexosaminidase: nagZ (NCTC11214_04901); hexosaminidase: exo_I (NCTC11214_01059), chb_2 (NCTC11214_05690).
N-Acetylmuramic acid 6-phosphate <=> N-Acetyl-D-glucosamine 6-phosphate. (R)-Lactate + N-Acetyl-D-glucosamine 6-phosphate <=> N-Acetylmuramic acid 6-phosphate + H2O (R08555, EC 4.2.1.126). Catalysed by N-acetylmuramic acid 6-phosphate etherase: murQ (NCTC11214_03002).
N-Acetylmuramate => N-Acetylmuramic acid 6-phosphate. N-Acetylmuramate + Protein N(pi)-phospho-L-histidine <=> N-Acetylmuramic acid 6-phosphate + Protein histidine (R08559, EC 2.7.1.192). Catalysed by sugar PTS system EIIA component: crr.
alpha-D-Glucose 6-phosphate <=> beta-D-Fructose 6-phosphate (R02740, EC 5.3.1.9). Catalysed by glucose-6-phosphate isomerase: pgi (NCTC11214_02130).
alpha-D-Glucose 6-phosphate <=> D-Fructose 6-phosphate (R13199, EC 5.3.1.9). Catalysed by glucose-6-phosphate isomerase: pgi.
D-Glucose 1-phosphate <=> ADP-glucose. ATP + D-Glucose 1-phosphate <=> Diphosphate + ADP-glucose (R00948, EC 2.7.7.27). Catalysed by glucose-1-phosphate adenylyltransferase: glgC_1 (NCTC11214_01405), glgC_2 (NCTC11214_01406).
D-Glucose 1-phosphate => dTDP-glucose. dTTP + D-Glucose 1-phosphate <=> Diphosphate + dTDP-glucose (R02328, EC 2.7.7.24). Catalysed by glucose-1-phosphate thymidylyltransferase: rmlA2 (NCTC11214_01912).
1,4-beta-D-Xylan => D-Xylose. D-Xylose + 1,4-beta-D-Xylan <=> 1,4-beta-D-Xylan + H2O (R01433, EC 3.2.1.37). Catalysed by xylan 1,4-beta-xylosidase: xynB (NCTC11214_03061).
D-Mannose => D-Mannose 6-phosphate. Protein N(pi)-phospho-L-histidine + D-Mannose <=> Protein histidine + D-Mannose 6-phosphate (R02630, EC 2.7.1.191). Catalysed by mannose PTS system EIIAB component: manX (NCTC11214_03967); mannose PTS system EIIC component: manY (NCTC11214_03966); mannose PTS system EIID component: manZ_1 (NCTC11214_03965).
D-Fructose => D-Fructose 6-phosphate. ATP + D-Fructose <=> ADP + D-Fructose 6-phosphate (R00760, EC 2.7.1.4). Catalysed by fructokinase: mak (NCTC11214_00456), iolC_4 (NCTC11214_02443).
D-Glucose => alpha-D-Glucose 6-phosphate. Protein N(pi)-phospho-L-histidine + D-Glucose <=> Protein histidine + alpha-D-Glucose 6-phosphate (R02738, EC 2.7.1.199). Catalysed by sugar PTS system EIIA component: crr; glucose PTS system EIICB or EIICBA component: ptsG_4 (NCTC11214_04908); maltose/glucose PTS system EIICB component: ptsG_1 (NCTC11214_03635), ptsG_2 (NCTC11214_04534), ptsG_6 (NCTC11214_05228); glucose PTS system EIICBA or EIICB component: glcB (NCTC11214_02391).

Name of this pathway: Amino sugar and nucleotide sugar metabolism - Serratia odorifera
KEGG pathway sof00520
Class: Metabolism > Glycan biosynthesis and metabolism

[Modules complete in this genome]
UDP-Glc biosynthesis, Glc => UDP-Glc (M00549)
UDP-Gal biosynthesis, Gal => UDP-Gal (M00554)
UDP-GlcNAc biosynthesis, prokaryotes, Fru-6P => UDP-GlcNAc (M00909)
UDP-MurNAc biosynthesis, Fru-6P => UDP-MurNAc (M00995)
UDP-GlcA/GalA biosynthesis, UDP-Glc => UDP-GlcA => UDP-GalA (M00999)
GDP-Man biosynthesis, Fru-6P => GDP-Man (M01000)
